Organism: Chlamydomonas reinhardtii
Source: MapMan bin assignment (PLAZA 5.0)

Genes assigned to this bin (3):
- CHLRE_01g009575v5 (uncharacterized protein)
- CHLRE_01g009650v5 (uncharacterized protein)
- CHLRE_16g667900v5 (uncharacterized protein)

MapMan bin: RNA biosynthesis > transcriptional regulation > AP2/ERF  transcription factor superfamily > transcription factor (AP2)
Identifier: 15.5.7.3
Parent bin: RNA biosynthesis > transcriptional regulation > AP2/ERF  transcription factor superfamily
